A KEGG organism pathway
Organism: Clostridium baratii (Prokaryotes > Bacteria > Clostridia > Clostridium)
The steps and any description are KEGG's general ones. This genome's genes are matched to them by orthology.

[Reactions]
* Acetyl-CoA => Acetoacetyl-CoA. 2 Acetyl-CoA <=> CoA + Acetoacetyl-CoA (R00238, EC 2.3.1.9). Catalysed by acetyl-CoA C-acetyltransferase: thlA (U729_1621).
* Hydrogen peroxide => Oxygen. 2 Hydrogen peroxide <=> Oxygen + 2 H2O (R00009, EC 1.11.1.6). Catalysed by catalase: katA (U729_265), katA (U729_276).
* Glyoxylate + L-Glutamate => 2-Oxoglutarate + Glycine. Glycine + 2-Oxoglutarate <=> Glyoxylate + L-Glutamate (R00372, EC 2.6.1.44). Catalysed by alanine-glyoxylate transaminase / (R)-3-amino-2-methylpropionate-pyruvate transaminase: U729_2097.
* Glyoxylate => Glycine. L-Alanine + Glyoxylate <=> Pyruvate + Glycine (R00369, EC 2.6.1.44). Catalysed by alanine-glyoxylate transaminase / (R)-3-amino-2-methylpropionate-pyruvate transaminase: U729_2097.
* Glycine => L-Serine. 5,10-Methylenetetrahydrofolate + Glycine + H2O <=> Tetrahydrofolate + L-Serine (R00945, EC 2.1.2.1). Catalysed by glycine hydroxymethyltransferase: U729_2937.
* Glycine => Ammonia. Glycine + Tetrahydrofolate + NAD+ <=> 5,10-Methylenetetrahydrofolate + Ammonia + CO2 + NADH + H+ (R01221, EC 1.4.1.27). Catalysed by dihydrolipoyl dehydrogenase: lpdA (U729_2127).
* L-Glutamate => L-Glutamine. ATP + L-Glutamate + Ammonia <=> ADP + Orthophosphate + L-Glutamine (R00253, EC 6.3.1.2). Catalysed by glutamine synthetase: U729_1177.
* D-Glycerate => 2-Phospho-D-glycerate. D-Glycerate + ATP <=> 2-Phospho-D-glycerate + ADP (R08572, EC 2.7.1.165). Catalysed by glycerate 2-kinase: U729_1244.
* 4-Hydroxy-2-oxoglutarate <=> Pyruvate + Glyoxylate (R00470, EC 4.1.3.42). Catalysed by 2-dehydro-3-deoxyphosphogluconate aldolase / (4S)-4-hydroxy-2-oxoglutarate aldolase: eda (U729_2512), eda (U729_2951).
* Ethylene glycol <=> Glycolaldehyde. Ethylene glycol + NAD+ <=> Glycolaldehyde + NADH + H+ (R01781, EC 1.1.1.77). Catalysed by lactaldehyde reductase: fucO (U729_293).

[Compounds on the reference map, across all species]
Oxygen; CO2; Ammonia; Pyruvate; Acetyl-CoA; L-Glutamate; 2-Oxoglutarate; Hydrogen peroxide; Acetate; Oxaloacetate; Glycine; Succinate; Glyoxylate; L-Aspartate; Formate; L-Glutamine; L-Serine; Succinyl-CoA; Propanoyl-CoA; Glycerone phosphate; Butanoyl-CoA; (S)-Malate; Citrate; Glycolate; Hydroxypyruvate; 3-Phospho-D-glycerate; Oxalate; D-Glycerate; Glycolaldehyde; Isocitrate; Oxalyl-CoA; Acetoacetyl-CoA; cis-Aconitate; meso-Tartaric acid; 2-Phospho-D-glycerate; (S)-Methylmalonyl-CoA; Formyl-CoA; Crotonoyl-CoA; Pentanoyl-CoA; (R,R)-Tartaric acid; Dihydroxyfumarate; 2-Phosphoglycolate; 4-Hydroxy-2-oxoglutarate; 2-Hydroxy-3-oxopropanoate; D-Ribulose 1,5-bisphosphate; (R)-Methylmalonyl-CoA; Ethylene glycol; Mesaconate; 3-Ethylmalate; 3-Oxalomalate; 3-Propylmalate; Formyl phosphate; 2-Hydroxy-3-oxoadipate; 2-Hydroxy-3-oxosuccinate; trans-2,3-Epoxysuccinate; (R)-3-Hydroxybutanoyl-CoA; L-threo-3-Methylaspartate; L-Malyl-CoA; Iminoaspartate; L-erythro-3-Methylmalyl-CoA; 2-Methylfumaryl-CoA; N-Formylderivatives; (2S)-Ethylmalonyl-CoA; (2S)-Methylsuccinyl-CoA; D-erythro-3-Hydroxyaspartate; (2R)-Ethylmalonyl-CoA; D-Ribulose 1-phosphate

This pathway is Glyoxylate and dicarboxylate metabolism - Clostridium baratii.
KEGG pathway cbv00630
Class: Metabolism > Carbohydrate metabolism

[Related pathways]
* Glycolysis / Gluconeogenesis; Citrate cycle (TCA cycle); Pentose phosphate pathway; Ascorbate and aldarate metabolism; Fatty acid degradation; Purine metabolism; Alanine, aspartate and glutamate metabolism; Glycine, serine and threonine metabolism; Cysteine and methionine metabolism; Pyruvate metabolism; Carbon fixation by Calvin cycle; Vitamin B6 metabolism; Nitrogen metabolism
